Glucagon signaling pathway - Hyaena hyaena (striped hyena)
KEGG pathway hhv04922
Organism: Hyaena hyaena (striped hyena) (Eukaryotes > Animals > Mammals > Carnivora)
Projected from a reference pathway through KEGG orthologs, so not all of it need apply to this organism.
Class: Organismal Systems > Endocrine system

Glucagon is conventionally regarded as a counterregulatory hormone for insulin and plays a critical anti-hypoglycemic role by maintaining glucose homeostasis in both animals and humans. To increase blood glucose, glucagon promotes hepatic glucose output by increasing glycogenolysis and gluconeogenesis and by decreasing glycogenesis and glycolysis in a concerted fashion via multiple mechanisms. Glucagon also stimulates hepatic mitochondrial beta-oxidation to supply energy for glucose production. Glucagon performs its main effect via activation of adenylate cyclase. The adenylate-cyclase-derived cAMP activates protein kinase A (PKA), which then phosphorylates downstream targets, such as cAMP response element binding protein (CREB) and the bifunctional enzyme 6-phosphofructo-2-kinase/ fructose-2,6-bisphosphatase (one of the isoforms being PFK/FBPase 1, encoded by PFKFB1).

## Interactions and regulation (reference wiring, genes placed by orthology)
AKT3/AKT2/AKT1 activates PDE3B.
PDE3B inhibits 3',5'-Cyclic AMP.
3',5'-Cyclic AMP activates PRKACB/PRKACA.
PRKACB/PRKACA activates CREB1 group (CREB1, ATF2, ATF4, CREB3, CREB3L4, CREB3L1, CREB3L2, CREB3L3, CREB5), ITPR1/ITPR2/ITPR3, PFKFB1 and the complex of PHKA1 group (PHKA1, PHKB, PHKA2, PHKG1, PHKG2, 120226890 [PHKA_B]) + CALML4 group (CALML4, CALM1, CALM2, CALM3, CALML6, 120237182 [CALM], 120237195 [CALM]) by phosphorylation.
PRKACB/PRKACA inhibits SIK2, GYS2/GYS1 and PKM by phosphorylation.
PRKACB/PRKACA indirectly activates PPP4R3B group (PPP4R3B, PPP4R3A, PPP4C, 120224848 [SMEK]) and PRKAA2 group (PRKAA2, PRKAA1, PRKAB2, PRKAB1, PRKAG1, PRKAG2, PRKAG3, 120224384 [PRKAB]).
CREB1 group changes state to CREB1 group.
PPP4R3B group inhibits CRTC2 by dephosphorylation.
CRTC2 changes state to CRTC2.
SIK2 inhibits CRTC2 by phosphorylation.
PRKAA2 group inhibits ACACA/ACACB by phosphorylation.
The complex of PHKA1 group + CALML4 group activates PYGB/PYGM/PYGL by phosphorylation.
The complex of CREB1 group + CRTC2 + EP300/CREBBP induces expression of PPARGC1A, SIK1, G6PC3/G6PC1/G6PC2, PCK1/PCK2 and CPT1A/CPT1B/CPT1C.
PPARGC1A changes state to PPARGC1A.
SIK1 inhibits CRTC2 by phosphorylation.
GCG activates GCGR.
GCGR activates GNAS/120234860 [GNAS] and 120238451 [GNAQ].
120238451 [GNAQ] activates PLCB1 group (PLCB1, PLCB4, PLCB2, PLCB3).
PLCB1 group activates D-myo-Inositol 1,4,5-trisphosphate.
D-myo-Inositol 1,4,5-trisphosphate activates ITPR1/ITPR2/ITPR3.
GNAS/120234860 [GNAS] activates ADCY2.
ADCY2 activates 3',5'-Cyclic AMP.
Calcium cation activates CAMK2D group (CAMK2D, CAMK2G, CAMK2A, CAMK2B) and PPP3CA group (PPP3CA, PPP3CB, PPP3CC, PPP3R2, PPP3R1).
PPP3CA group activates CRTC2 by dephosphorylation.
CAMK2D group indirectly activates FOXO1 by phosphorylation.
FOXO1 changes state to FOXO1.
The complex of PPARGC1A + PPARA induces expression of G6PC3/G6PC1/G6PC2, PCK1/PCK2 and CPT1A/CPT1B/CPT1C.
The complex of PPARGC1A + FOXO1 induces expression of G6PC3/G6PC1/G6PC2, PCK1/PCK2 and CPT1A/CPT1B/CPT1C.
Malonyl-CoA inhibits CPT1A/CPT1B/CPT1C.
PRMT1 activates FOXO1.
beta-D-Fructose 2,6-bisphosphate activates PFKM/PFKL/120237190 [pfkA].
beta-D-Fructose 2,6-bisphosphate inhibits FBP1/FBP2.

## Genes
120223191: L-lactate dehydrogenase B chain-like [K00016; EC 1.1.1.27]
120225933: LOW QUALITY PROTEIN: L-lactate dehydrogenase B chain-like [K00016; EC 1.1.1.27]
LDHAL6B (120233040): L-lactate dehydrogenase A-like 6B [K00016; EC 1.1.1.27]
LDHA (120234783): LOW QUALITY PROTEIN: L-lactate dehydrogenase A chain [K00016; EC 1.1.1.27]
120234812: L-lactate dehydrogenase C chain [K00016; EC 1.1.1.27]
LDHB (120235999): L-lactate dehydrogenase B chain [K00016; EC 1.1.1.27]
PDHA2 (120237853): pyruvate dehydrogenase E1 component subunit alpha, testis-specific form, mitochondrial [K00161; EC 1.2.4.1]
PDHA1 (120241963): pyruvate dehydrogenase E1 component subunit alpha, somatic form, mitochondrial [K00161; EC 1.2.4.1]
PDHB (120238617): pyruvate dehydrogenase E1 component subunit beta, mitochondrial [K00162; EC 1.2.4.1]
PYGB (120226241): glycogen phosphorylase [K00688; EC 2.4.1.1]
PYGM (120240194): glycogen phosphorylase [K00688; EC 2.4.1.1]
PYGL (120247980): glycogen phosphorylase [K00688; EC 2.4.1.1]
GYS2 (120236006): glycogen synthase [K00693; EC 2.4.1.11]
GYS1 (120242839): glycogen synthase [K00693; EC 2.4.1.11]
120237190: ATP-dependent 6-phosphofructokinase, platelet type [K00850; EC 2.7.1.11]
PFKM (120239025): ATP-dependent 6-phosphofructokinase, muscle type isoform X1 [K00850; EC 2.7.1.11]
PFKL (120240657): ATP-dependent 6-phosphofructokinase, liver type [K00850; EC 2.7.1.11]
PHKG1 (120235665): phosphorylase b kinase gamma catalytic chain, skeletal muscle/heart isoform [K00871; EC 2.7.11.19]
PHKG2 (120242267): phosphorylase b kinase gamma catalytic chain, liver/testis isoform [K00871; EC 2.7.11.19]
PKM (120235515): pyruvate kinase PKM isoform X1 [K00873; EC 2.7.1.40]
G6PC3 (120222887): glucose-6-phosphatase 3 [K01084; EC 3.1.3.9]
G6PC1 (120226088): glucose-6-phosphatase [K01084; EC 3.1.3.9]
G6PC2 (120242838): glucose-6-phosphatase 2 isoform X1 [K01084; EC 3.1.3.9]
PCK1 (120234850): phosphoenolpyruvate carboxykinase, cytosolic [GTP] [K01596; EC 4.1.1.32]
PCK2 (120247034): phosphoenolpyruvate carboxykinase [GTP], mitochondrial isoform X1 [K01596; EC 4.1.1.32]
PGAM1 (120230609): phosphoglycerate mutase 1 [K01834; EC 5.4.2.11]
PGAM2 (120238896): phosphoglycerate mutase 2 [K01834; EC 5.4.2.11]
ACACB (120237339): acetyl-CoA carboxylase / biotin carboxylase 2 [K01946; EC 6.4.1.2, 6.3.4.14, 2.1.3.15]
CALML4 (120221982): LOW QUALITY PROTEIN: calmodulin-like protein 4 [K02183]
CALM1 (120232098): calmodulin-1 [K02183]
120237182: calmodulin-like [K02183]
120237195: calmodulin-like protein 3 [K02183]
CALM2 (120241014): calmodulin-2 [K02183]
CALM3 (120241987): calmodulin-3 isoform X1 [K02183]
CALML6 (120242524): calmodulin-like protein 6 [K02183]
FBP1 (120226504): fructose-1,6-bisphosphatase 1 [K03841; EC 3.1.3.11]
FBP2 (120226505): fructose-1,6-bisphosphatase isozyme 2 [K03841; EC 3.1.3.11]
PRKACB (120241649): cAMP-dependent protein kinase catalytic subunit beta isoform X1 [K04345; EC 2.7.11.11]
PRKACA (120245321): cAMP-dependent protein kinase catalytic subunit alpha isoform X1 [K04345; EC 2.7.11.11]
PPP3CA (120225617): serine/threonine-protein phosphatase 2B catalytic subunit alpha isoform [K04348; EC 3.1.3.16]
PPP3CB (120233735): serine/threonine-protein phosphatase 2B catalytic subunit beta isoform isoform X1 [K04348; EC 3.1.3.16]
PPP3CC (120239494): serine/threonine-protein phosphatase 2B catalytic subunit gamma isoform isoform X1 [K04348; EC 3.1.3.16]
ATF4 (120235229): cyclic AMP-dependent transcription factor ATF-4 [K04374]
ATF2 (120243894): cyclic AMP-dependent transcription factor ATF-2 isoform X1 [K04450]
AKT3 (120235277): RAC-gamma serine/threonine-protein kinase [K04456; EC 2.7.11.1]
AKT2 (120244696): RAC-beta serine/threonine-protein kinase [K04456; EC 2.7.11.1]
AKT1 (120247774): RAC-alpha serine/threonine-protein kinase [K04456; EC 2.7.11.1]
EP300 (120235007): histone acetyltransferase p300 [K04498; EC 2.3.1.48]
CREBBP (120236454): E1A/CREB-binding protein [K04498; EC 2.3.1.48]
CAMK2D (120222252): calcium/calmodulin-dependent protein kinase type II subunit delta isoform X1 [K04515; EC 2.7.11.17]
CAMK2G (120233726): calcium/calmodulin-dependent protein kinase type II subunit gamma isoform X1 [K04515; EC 2.7.11.17]
CAMK2A (120236563): calcium/calmodulin-dependent protein kinase type II subunit alpha isoform X1 [K04515; EC 2.7.11.17]
CAMK2B (120238899): calcium/calmodulin-dependent protein kinase type II subunit beta isoform X1 [K04515; EC 2.7.11.17]
GCGR (120228083): glucagon receptor isoform X1 [K04583]
GNAS (120234858): guanine nucleotide-binding protein G(s) subunit alpha isoforms XLas isoform X1 [K04632]
120234860: neuroendocrine secretory protein 55 [K04632]
120238451: guanine nucleotide-binding protein G(q) subunit alpha [K04634]
ITPR1 (120237135): inositol 1,4,5-trisphosphate receptor type 1 isoform X1 [K04958]
ITPR2 (120237482): inositol 1,4,5-trisphosphate receptor type 2 isoform X1 [K04959]
ITPR3 (120238181): inositol 1,4,5-trisphosphate receptor type 3 isoform X1 [K04960]
GCG (120246105): pro-glucagon [K05259]
PLCB1 (120226357): 1-phosphatidylinositol 4,5-bisphosphate phosphodiesterase beta-1 [K05858; EC 3.1.4.11]
PLCB4 (120226638): 1-phosphatidylinositol 4,5-bisphosphate phosphodiesterase beta-4 isoform X1 [K05858; EC 3.1.4.11]
PLCB2 (120232253): 1-phosphatidylinositol 4,5-bisphosphate phosphodiesterase beta-2 [K05858; EC 3.1.4.11]
PLCB3 (120240178): 1-phosphatidylinositol 4,5-bisphosphate phosphodiesterase beta-3 [K05858; EC 3.1.4.11]
CREB1 (120220409): cyclic AMP-responsive element-binding protein 1 isoform X1 [K05870]
PPP3R2 (120220964): calcineurin subunit B type 2 [K06268]
PPP3R1 (120236651): calcineurin subunit B type 1 [K06268]
PHKA1 (120222155): phosphorylase b kinase regulatory subunit alpha, skeletal muscle isoform [K07190]
120226890: phosphorylase b kinase regulatory subunit alpha, skeletal muscle isoform [K07190]
PHKB (120237995): phosphorylase b kinase regulatory subunit beta isoform X1 [K07190]
PHKA2 (120241961): phosphorylase b kinase regulatory subunit alpha, liver isoform isoform X1 [K07190]
PRKAA2 (120236224): 5'-AMP-activated protein kinase catalytic subunit alpha-2 [K07198; EC 2.7.11.31]
PRKAA1 (120239782): 5'-AMP-activated protein kinase catalytic subunit alpha-1 isoform X1 [K07198; EC 2.7.11.31]
120224384: LOW QUALITY PROTEIN: 5'-AMP-activated protein kinase subunit beta-1-like [K07199]
PRKAB2 (120225881): 5'-AMP-activated protein kinase subunit beta-2 isoform X1 [K07199]
PRKAB1 (120242646): 5'-AMP-activated protein kinase subunit beta-1 [K07199]
PRKAG1 (120223005): 5'-AMP-activated protein kinase subunit gamma-1 isoform X1 [K07200]
PRKAG2 (120230933): 5'-AMP-activated protein kinase subunit gamma-2 isoform X1 [K07200]
PRKAG3 (120232431): 5'-AMP-activated protein kinase subunit gamma-3 isoform X1 [K07200]
FOXO1 (120234298): forkhead box protein O1 [K07201]
PPARGC1A (120241129): alpha peroxisome proliferator-activated receptor gamma coactivator 1-alpha [K07202]
PPARA (120233859): peroxisome proliferator-activated receptor alpha [K07294]
SLC2A1 (120236080): solute carrier family 2, facilitated glucose transporter member 1 [K07299]
SLC2A2 (120234618): MFS transporter, SP family, solute carrier family 2 (facilitated glucose transporter), member 2 [K07593]
ADCY2 (120225093): adenylate cyclase type 2 [K08042; EC 4.6.1.1]
CPT1A (120233896): carnitine O-palmitoyltransferase 1, liver isoform [K08765; EC 2.3.1.21]
CREB5 (120230339): cyclic AMP-responsive element-binding protein 5 isoform X1 [K09047]
CREB3 (120221289): cyclic AMP-responsive element-binding protein 3 isoform X1 [K09048]
CREB3L4 (120221513): cyclic AMP-responsive element-binding protein 3-like protein 4 isoform X1 [K09048]
CREB3L1 (120228497): cyclic AMP-responsive element-binding protein 3-like protein 1 [K09048]
CREB3L2 (120232978): cyclic AMP-responsive element-binding protein 3-like protein 2 [K09048]
CREB3L3 (120242085): cyclic AMP-responsive element-binding protein 3-like protein 3 [K09048]
ACACA (120248107): acetyl-CoA carboxylase / biotin carboxylase 1 [K11262; EC 6.4.1.2, 6.3.4.14, 2.1.3.15]
SIRT1 (120232500): NAD-dependent protein deacetylase sirtuin-1 isoform X1 [K11411; EC 2.3.1.286]
PRMT1 (120244106): type I protein arginine methyltransferase [K11434; EC 2.1.1.319]
GCK (120238910): hexokinase-4 isoform X1 [K12407; EC 2.7.1.2]
PDE3B (120244989): cGMP-inhibited 3',5'-cyclic phosphodiesterase B [K13296; EC 3.1.4.17]
PPP4C (120242245): serine/threonine-protein phosphatase 4 catalytic subunit [K15423; EC 3.1.3.16]
SIK2 (120229914): serine/threonine-protein kinase SIK2 [K16311; EC 2.7.11.1]
CRTC2 (120221507): CREB-regulated transcription coactivator 2 [K16333]
PPP4R3B (120220932): serine/threonine-protein phosphatase 4 regulatory subunit 3B isoform X1 [K17491]
120224848: serine/threonine-protein phosphatase 4 regulatory subunit 3B-like [K17491]
PPP4R3A (120232074): serine/threonine-protein phosphatase 4 regulatory subunit 3A isoform X1 [K17491]
SIK1 (120240646): serine/threonine-protein kinase SIK1 [K19008; EC 2.7.11.1]
PFKFB1 (120226644): 6-phosphofructo-2-kinase / fructose-2,6-biphosphatase 1 [K19028; EC 2.7.1.105, 3.1.3.46]
CPT1B (120234612): carnitine O-palmitoyltransferase 1, muscle isoform [K19523; EC 2.3.1.21]
CPT1C (120243977): carnitine O-palmitoyltransferase 1, brain isoform [K19524; EC 2.3.1.21]
